Aminobenzoate degradation - Desulfobacca acetoxidans
KEGG pathway dao00627
Organism: Desulfobacca acetoxidans (Prokaryotes > Bacteria > Thermodesulfobacteriota > Desulfobacca)
Derived from the reference map by orthology, which does not show that the pathway is active here.
Only part of this genome's gene assignments is listed here.
Class: Metabolism > Xenobiotics biodegradation and metabolism

Reactions
Anthranilate => Anthraniloyl-CoA. ATP + Anthranilate + CoA <=> AMP + Diphosphate + Anthraniloyl-CoA (R00982, EC 6.2.1.32). Catalysed by 2-aminobenzoate-CoA ligase: Desac_1263.
Benzoyl phosphate => Benzoate. Benzoyl phosphate + H2O <=> Benzoate + Orthophosphate (R01421, EC 3.6.1.7). Catalysed by acylphosphatase: Desac_2406.
Phenol => 4-Hydroxybenzoate. 4-Hydroxybenzoate <=> Phenol + CO2 (R01238, EC 4.1.1.61). Catalysed by flavin prenyltransferase: Desac_2362.
